Organism: Setaria italica
Source: MapMan bin assignment (PLAZA 5.0)

Genes assigned to this bin (2):
- Seita.6G182000
- Seita.2G231300

MapMan bin: Phytohormone action > brassinosteroid > perception and signal transduction > receptor complex > receptor kinase inhibitor (BKI)
Identifier: 11.3.2.1.3
Parent bin: Phytohormone action > brassinosteroid > perception and signal transduction > receptor complex
